MapMan bin: Cell wall organisation > hemicellulose > xylan > biosynthesis > xylosyltransferase activities > xylosyltransferase (IRX10)
Species: Elaeis guineensis
Database: MapMan bin assignment (PLAZA 5.0)
Identifier: 21.2.2.1.3.2
Parent bin: Cell wall organisation > hemicellulose > xylan > biosynthesis > xylosyltransferase activities

Genes assigned to this bin (3):
- p5.00_sc00057_p0091
- p5.00_sc01169_p0002
- p5.00_sc10507_p0001
